Predicted complex CNGA4-PKD2-PKD2L2
Organism: Homo sapiens
Complex Portal accession: CPX-23382

Components:
1. PKD2 (Polycystin-2, UniProt Q13563)
2. CNGA4 (Cyclic nucleotide-gated channel alpha-4, UniProt Q8IV77)
3. PKD2L2 (Polycystin-2-like protein 2, UniProt Q9NZM6)

hu.MAP: huMAP3_10155.1
Evidence: machine learning method evidence used in automatic assertion (ECO:0008004)